Hydrogen sulfide biosynthesis in Vibrio qinghaiensis

Class: Sulfur metabolism. Proteins placed by automatic annotation (unreviewed entries).

Sub-pathway: sulfite from sulfate
Step 1 of 3: sulfate adenylyltransferase (EC 2.7.7.4). Genes: cysD (CCZ37_11305, A0A223MZZ7), cysN (CCZ37_11300, A0A223N047)
  sulfate + ATP + H(+) = adenosine 5'-phosphosulfate + diphosphate [RHEA:18133]
Step 2 of 3: adenylyl-sulfate kinase (EC 2.7.1.25). Genes: cysC (CCZ37_11295, A0A223MZY6)
  adenosine 5'-phosphosulfate + ATP = 3'-phosphoadenylyl sulfate + ADP + H(+) [RHEA:24152]
Step 3 of 3: phosphoadenylyl-sulfate reductase (thioredoxin) (EC 1.8.4.8). Genes: cysH (CCZ37_01340, A0A223MUV6)
  [thioredoxin]-disulfide + sulfite + adenosine 3',5'-bisphosphate + 2 H(+) = [thioredoxin]-dithiol + 3'-phosphoadenylyl sulfate [RHEA:11724]

Sub-pathway: hydrogen sulfide from sulfite (NADPH route)
Step 1 of 1: assimilatory sulfite reductase (NADPH) (EC 1.8.1.2). Genes: cysI (CCZ37_01335, A0A223MUU5), cysJ (CCZ37_01330, A0A223MVI0)
  hydrogen sulfide + 3 NADP(+) + 3 H2O = sulfite + 3 NADPH + 4 H(+) [RHEA:13801]
